Tetrahydrofolate biosynthesis in Winkia neuii

Class: Cofactor biosynthesis. Proteins placed by automatic annotation (unreviewed entries).

Sub-pathway: 2-amino-4-hydroxy-6-hydroxymethyl-7,8-dihydropteridine diphosphate from 7,8-dihydroneopterin triphosphate
Step 4 of 4: 2-amino-4-hydroxy-6-hydroxymethyldihydropteridine diphosphokinase (EC 2.7.6.3); dihydroneopterin aldolase (EC 4.1.2.25). Genes: CYJ19_07285 (A0A2I1ILK6)
  6-hydroxymethyl-7,8-dihydropterin + ATP = (7,8-dihydropterin-6-yl)methyl diphosphate + AMP + H(+) [RHEA:11412]
  7,8-dihydroneopterin = 6-hydroxymethyl-7,8-dihydropterin + glycolaldehyde [RHEA:10540]

Not placed at a step:
Other members. Genes: CYJ19_08280 (A0A2I1IM27)
